Organism: Malus domestica
Source: MapMan bin assignment (PLAZA 5.0)

Genes assigned to this bin (5):
MD00G1104600 MD06G1231400 MD06G1231500 MD07G1256300 MD14G1238200

MapMan bin: Protein modification > phosphorylation > AGC protein kinase superfamily > protein kinase (MAST)
Identifier: 18.4.6.1
Parent bin: Protein modification > phosphorylation > AGC protein kinase superfamily
